Malonyl-CoA biosynthesis in Mycobacterium szulgai

Class: Lipid metabolism. Proteins placed by automatic annotation (unreviewed entries).

Other members. Genes: AWC27_15105 (A0A1X2DJ51)
